Pathway: Pyrimidine metabolism - Legionella hackeliae
KEGG pathway lha00240
Organism: Legionella hackeliae (Prokaryotes > Bacteria > other Gammaproteobacteria > Legionella)
Genes are placed on KEGG's reference pathway by orthology. The organism may not use every step.
Class: Metabolism > Nucleotide metabolism

Pyrimidine deoxyribonucleotide biosynthesis, UDP => dTTP (module M00938, complete in this genome)
1. UDP => dUDP. dUDP + Thioredoxin disulfide + H2O <=> Thioredoxin + UDP (R02018, EC 1.17.4.1). Catalysed by ribonucleoside-diphosphate reductase alpha chain: nrdA (LHA_2237); ribonucleoside-diphosphate reductase beta chain: nrdB (LHA_2238).
2. dUDP <=> dUTP. ATP + dUDP <=> ADP + dUTP (R02331, EC 2.7.4.6). Catalysed by nucleoside-diphosphate kinase: ndk (LHA_1586).
3. dUTP => dUMP. dUTP + H2O <=> dUMP + Diphosphate (R02100, EC 3.6.1.23). Catalysed by dUTP diphosphatase: dut (LHA_0492).
4. dUMP => dTMP. dUMP + 5,10-Methylenetetrahydrofolate <=> Dihydrofolate + dTMP (R02101, EC 2.1.1.45). Catalysed by thymidylate synthase: thyA (LHA_0193).
5. dTMP => dTDP. ATP + dTMP <=> ADP + dTDP (R02094, EC 2.7.4.9). Catalysed by dTMP kinase: tmk (LHA_1776).
6. dTDP <=> dTTP. ATP + dTDP <=> ADP + dTTP (R02093, EC 2.7.4.6). Catalysed by nucleoside-diphosphate kinase: ndk.

Pyrimidine ribonucleotide biosynthesis, UMP => UDP/UTP,CDP/CTP (module M00052, complete in this genome)
1. UMP <=> UDP. ATP + UMP <=> ADP + UDP (R00158, EC 2.7.4.22). Catalysed by uridylate kinase: pyrH (LHA_1444).
2. UDP <=> UTP. ATP + UDP <=> ADP + UTP (R00156, EC 2.7.4.6). Catalysed by nucleoside-diphosphate kinase: ndk.
3. UTP => CTP. ATP + UTP + Ammonia <=> ADP + Orthophosphate + CTP (R00571, EC 6.3.4.2). Catalysed by CTP synthase: pyrG (LHA_1386). Alternatively: ATP + UTP + L-Glutamine + H2O <=> ADP + Orthophosphate + CTP + L-Glutamate (R00573, EC 6.3.4.2). Catalysed by CTP synthase: pyrG.
4. CTP <=> CDP. ATP + CDP <=> ADP + CTP (R00570, EC 2.7.4.6). Catalysed by nucleoside-diphosphate kinase: ndk.

Deoxyribonucleotide biosynthesis, ADP/GDP/CDP/UDP => dATP/dGTP/dCTP/dUTP (module M00053, complete in this genome)
1. ADP => dADP. dADP + Thioredoxin disulfide + H2O <=> Thioredoxin + ADP (R02017, EC 1.17.4.1). Catalysed by ribonucleoside-diphosphate reductase alpha chain: nrdA; ribonucleoside-diphosphate reductase beta chain: nrdB.
2. dADP => dATP. ATP + dADP <=> ADP + dATP (R01137, EC 2.7.4.6). Catalysed by nucleoside-diphosphate kinase: ndk.
3. New starting compound: GDP => dGDP. dGDP + Thioredoxin disulfide + H2O <=> GDP + Thioredoxin (R02019, EC 1.17.4.1). Catalysed by ribonucleoside-diphosphate reductase alpha chain: nrdA; ribonucleoside-diphosphate reductase beta chain: nrdB.
4. dGDP => dGTP. ATP + dGDP <=> ADP + dGTP (R01857, EC 2.7.4.6). Catalysed by nucleoside-diphosphate kinase: ndk.
5. New starting compound: CDP => dCDP. dCDP + Thioredoxin disulfide + H2O <=> Thioredoxin + CDP (R02024, EC 1.17.4.1). Catalysed by ribonucleoside-diphosphate reductase alpha chain: nrdA; ribonucleoside-diphosphate reductase beta chain: nrdB.
6. dCDP <=> dCTP. ATP + dCDP <=> ADP + dCTP (R02326, EC 2.7.4.6). Catalysed by nucleoside-diphosphate kinase: ndk.
7. New starting compound: UDP => dUDP. Reaction R02018 (nrdA, nrdB), as in step 1 of module M00938.
8. dUDP <=> dUTP. Reaction R02331 (ndk), as in step 2 of module M00938.

De novo pyrimidine biosynthesis, glutamine (+ PRPP) => UMP (module M00051, partly present)
1. L-Glutamine => Carbamoyl phosphate. 2 ATP + L-Glutamine + HCO3- + H2O <=> 2 ADP + Orthophosphate + L-Glutamate + Carbamoyl phosphate (R00575, EC 6.3.5.5). Catalysed by carbamoyl-phosphate synthase large subunit: carB (LHA_0851); carbamoyl-phosphate synthase small subunit: carA (LHA_0673).
2. Carbamoyl phosphate => N-Carbamoyl-L-aspartate. Carbamoyl phosphate + L-Aspartate <=> Orthophosphate + N-Carbamoyl-L-aspartate (R01397, EC 2.1.3.2). Catalysed by aspartate carbamoyltransferase catalytic subunit: pyrB (LHA_2412).
3. N-Carbamoyl-L-aspartate <=> (S)-Dihydroorotate. (S)-Dihydroorotate + H2O <=> N-Carbamoyl-L-aspartate (R01993, EC 3.5.2.3). Catalysed by dihydroorotase: pyrC (LHA_3132).
4. (S)-Dihydroorotate <=> Orotate. (S)-Dihydroorotate + Quinone <=> Orotate + Hydroquinone (R01868, EC 1.3.5.2). Catalysed by dihydroorotate dehydrogenase: pyrD (LHA_0792).
5. Orotate + 5-Phospho-alpha-D-ribose 1-diphosphate <=> Orotidine 5'-phosphate. Orotidine 5'-phosphate + Diphosphate <=> Orotate + 5-Phospho-alpha-D-ribose 1-diphosphate (R01870, EC 2.4.2.10). Catalysed by orotate phosphoribosyltransferase: pyrE (LHA_2045).
6. Orotidine 5'-phosphate => UMP. Orotidine 5'-phosphate <=> UMP + CO2 (R00965, EC 4.1.1.23). Catalysed by orotidine-5'-phosphate decarboxylase: pyrF (LHA_1874).

Further reactions
  3-Oxopropanoate => 3-Hydroxypropanoate. 3-Hydroxypropanoate + NADP+ <=> 3-Oxopropanoate + NADPH + H+ (R09289, EC 1.1.1.-). Catalysed by 3-hydroxy acid dehydrogenase / malonic semialdehyde reductase: ydfG (LHA_1688).
  UMP => Uridine. UMP + H2O <=> Uridine + Orthophosphate (R00963, EC 3.1.3.5, 3.1.3.-). Catalysed by 5'/3'-nucleotidase: surE (LHA_1938); pyrimidine 5'-nucleotidase: yjjG (LHA_1014).
  Uridine => UMP. ATP + Uridine <=> ADP + UMP (R00964, EC 2.7.1.48). Catalysed by uridine kinase: udk (LHA_0720), LHA_0455, LHA_3014.
  Uracil <=> Pseudouridine 5'-phosphate. Uracil + D-Ribose 5-phosphate <=> Pseudouridine 5'-phosphate + H2O (R01055, EC 4.2.1.70). Catalysed by pseudouridylate synthase: indA (LHA_1038).
  Uridine => UMP. UTP + Uridine <=> UDP + UMP (R00967). Catalysed by uridine kinase: udk, LHA_0455, LHA_3014.
  Uridine => UMP. GTP + Uridine <=> GDP + UMP (R00968, EC 2.7.1.48). Catalysed by uridine kinase: udk, LHA_0455, LHA_3014.
  Uridine => UMP. ITP + Uridine <=> IDP + UMP (R00970). Catalysed by uridine kinase: udk, LHA_0455, LHA_3014.
  Uridine <=> Uracil. Uridine + Orthophosphate <=> Uracil + alpha-D-Ribose 1-phosphate (R01876, EC 2.4.2.3). Catalysed by uridine phosphorylase: LHA_1883.
  Uridine => UMP. dGTP + Uridine <=> dGDP + UMP (R01880). Catalysed by uridine kinase: udk, LHA_0455, LHA_3014.
  Uridine => UMP. dTTP + Uridine <=> dTDP + UMP (R02097). Catalysed by uridine kinase: udk, LHA_0455, LHA_3014.
  Uridine => UMP. dCTP + Uridine <=> dCDP + UMP (R02327). Catalysed by uridine kinase: udk, LHA_0455, LHA_3014.
  Uridine => UMP. dUTP + Uridine <=> dUDP + UMP (R02332). Catalysed by uridine kinase: udk, LHA_0455, LHA_3014.
  dUMP => dUDP. ATP + dUMP <=> ADP + dUDP (R02098, EC 2.7.4.9). Catalysed by dTMP kinase: tmk.
  dUMP => Deoxyuridine. dUMP + H2O <=> Deoxyuridine + Orthophosphate (R02102, EC 3.1.3.5, 3.1.3.-). Catalysed by 5'/3'-nucleotidase: surE; pyrimidine 5'-nucleotidase: yjjG.
  Deoxyuridine => dUMP. ATP + Deoxyuridine <=> ADP + dUMP (R02099, EC 2.7.1.21). Catalysed by thymidine kinase: tdk (LHA_2847).
  Deoxyuridine <=> Uracil. Deoxyuridine + Orthophosphate <=> Uracil + 2-Deoxy-D-ribose 1-phosphate (R02484, EC 2.4.2.3). Catalysed by uridine phosphorylase: LHA_1883.
  dTMP => Thymidine. dTMP + H2O <=> Thymidine + Orthophosphate (R01569, EC 3.1.3.5, 3.1.3.-). Catalysed by 5'/3'-nucleotidase: surE; pyrimidine 5'-nucleotidase: yjjG.
  Thymidine => dTMP. ATP + Thymidine <=> ADP + dTMP (R01567, EC 2.7.1.21). Catalysed by thymidine kinase: tdk.
  dTTP => dTMP. dTTP + H2O <=> dTMP + Diphosphate (R11323, EC 3.6.1.-). Catalysed by nucleoside triphosphate pyrophosphatase: LHA_0647, maf (LHA_2528).
  UTP => UMP. UTP + H2O <=> UMP + Diphosphate (R00662, EC 3.6.1.-). Catalysed by nucleoside triphosphate pyrophosphatase: LHA_0647, maf.
  CTP => CMP. CTP + H2O <=> CMP + Diphosphate (R00515, EC 3.6.1.-). Catalysed by nucleoside triphosphate pyrophosphatase: LHA_0647, maf.
  Cytidine => CMP. ATP + Cytidine <=> ADP + CMP (R00513, EC 2.7.1.48). Catalysed by uridine kinase: udk, LHA_0455, LHA_3014.
  CMP => Cytidine. CMP + H2O <=> Cytidine + Orthophosphate (R00511, EC 3.1.3.5, 3.1.3.-). Catalysed by 5'/3'-nucleotidase: surE; pyrimidine 5'-nucleotidase: yjjG.
  Cytidine => CMP. UTP + Cytidine <=> UDP + CMP (R00516). Catalysed by uridine kinase: udk, LHA_0455, LHA_3014.
  CMP <=> CDP. ATP + CMP <=> ADP + CDP (R00512, EC 2.7.4.25). Catalysed by CMP/dCMP kinase: cmk (LHA_1879).
  dCMP => Deoxycytidine. dCMP + H2O <=> Deoxycytidine + Orthophosphate (R01664, EC 3.1.3.5, 3.1.3.-). Catalysed by 5'/3'-nucleotidase: surE; pyrimidine 5'-nucleotidase: yjjG.
  dCMP <=> dCDP. ATP + dCMP <=> ADP + dCDP (R01665, EC 2.7.4.25). Catalysed by CMP/dCMP kinase: cmk.
  2'-Deoxy-5-hydroxymethylcytidine-5'-diphosphate => 2'-Deoxy-5-hydroxymethylcytidine-5'-triphosphate. 2'-Deoxy-5-hydroxymethylcytidine-5'-diphosphate + ATP <=> 2'-Deoxy-5-hydroxymethylcytidine-5'-triphosphate + ADP (R00139, EC 2.7.4.6). Catalysed by nucleoside-diphosphate kinase: ndk.
  Deoxycytidine => Deoxyuridine. Deoxycytidine + H2O <=> Deoxyuridine + Ammonia (R02485, EC 3.5.4.5). Catalysed by cytidine deaminase: cdd (LHA_1866).
  dCTP => dUTP. dCTP + H2O <=> dUTP + Ammonia (R02325, EC 3.5.4.13). Catalysed by dCTP deaminase: dcd (LHA_3122).
  Cytidine => CMP. GTP + Cytidine <=> GDP + CMP (R00517, EC 2.7.1.48). Catalysed by uridine kinase: udk, LHA_0455, LHA_3014.
  Cytidine => CMP. dATP + Cytidine <=> dADP + CMP (R01548). Catalysed by uridine kinase: udk, LHA_0455, LHA_3014.
  Cytidine => Uridine. Cytidine + H2O <=> Uridine + Ammonia (R01878, EC 3.5.4.5). Catalysed by cytidine deaminase: cdd.
  Cytidine => CMP. dGTP + Cytidine <=> dGDP + CMP (R02091). Catalysed by uridine kinase: udk, LHA_0455, LHA_3014.
  Cytidine => CMP. dCTP + Cytidine <=> dCDP + CMP (R02371). Catalysed by uridine kinase: udk, LHA_0455, LHA_3014.
  Cytidine => CMP. dUTP + Cytidine <=> dUDP + CMP (R02372). Catalysed by uridine kinase: udk, LHA_0455, LHA_3014.
  3'-UMP => Uridine. 3'-UMP + H2O <=> Uridine + Orthophosphate (R01877, EC 3.1.3.6). Catalysed by 5'/3'-nucleotidase: surE.
  3'-CMP => Cytidine. 3'-CMP + H2O <=> Cytidine + Orthophosphate (R02370, EC 3.1.3.6). Catalysed by 5'/3'-nucleotidase: surE.

Modules complete in this genome
  Pyrimidine ribonucleotide biosynthesis, UMP => UDP/UTP,CDP/CTP (M00052)
  Deoxyribonucleotide biosynthesis, ADP/GDP/CDP/UDP => dATP/dGTP/dCTP/dUTP (M00053)
  Pyrimidine deoxyribonucleotide biosynthesis, UDP => dTTP (M00938)
